One subsystem of AGORA2 Klebsiella pneumoniae CHS153, a genome-scale metabolic model of Klebsiella pneumoniae CHS153, version 2.01: 11 reactions and 11 genes.
Reactions are grouped by the subsystem they have in other AGORA2 strains.

1. 3-methyl-2-oxobutanoate hydroxymethyltransferase, EC 2.1.2.11
   3-methyl-2-oxobutanoate + H2O + 5,10-Methylenetetrahydrofolate → 2-Dehydropantoate + 5,6,7,8-Tetrahydrofolate  (cytoplasm)
   Genes: Klebsiella_pneumoniae_CHS153__.RAST.CDS.2068

2. 2 dehydropantoate 2 reductase, EC 1.1.1.169
   2-Dehydropantoate + H+ + NADPH ⇌ NADP+ + (R)-Pantoate  (cytoplasm)
   Genes: Klebsiella_pneumoniae_CHS153__.RAST.CDS.2252 or Klebsiella_pneumoniae_CHS153__.RAST.CDS.1642 or Klebsiella_pneumoniae_CHS153__.RAST.CDS.344

3. pantothenate synthase, EC 6.3.2.1
   beta-alanine + ATP + (R)-Pantoate → AMP + H+ + (R)-Pantothenate + Diphosphate  (cytoplasm)
   Genes: Klebsiella_pneumoniae_CHS153__.RAST.CDS.2067

4. Pantothenate Kinase, EC 2.7.1.33
   ATP + (R)-Pantothenate → D-4-Phosphopantothenate + ADP + H+  (cytoplasm)
   Genes: Klebsiella_pneumoniae_CHS153__.RAST.CDS.2323

5. Phosphopantothenate-Cysteine Ligase, EC 6.3.2.-, 6.3.2.5
   D-4-Phosphopantothenate + ATP + L-cysteine → N-((R)-4-Phosphopantothenoyl)-L-cysteine + AMP + H+ + Diphosphate  (cytoplasm)
   Genes: Klebsiella_pneumoniae_CHS153__.RAST.CDS.5243

6. Phosphopantothenoylcysteine Decarboxylase, EC 4.1.1.36
   N-((R)-4-Phosphopantothenoyl)-L-cysteine + H+ → CO2 + Pantetheine 4-phosphate  (cytoplasm)
   Genes: Klebsiella_pneumoniae_CHS153__.RAST.CDS.5243 and Klebsiella_pneumoniae_CHS153__.RAST.CDS.5243

7. Phosphopantetheine Adenylyltransferase (Ec 2.7.7.3)
   ATP + H+ + Pantetheine 4-phosphate → Dephospho-CoA + Diphosphate  (cytoplasm)
   Genes: Klebsiella_pneumoniae_CHS153__.RAST.CDS.5238

8. Dephospho Coenzyme A Kinase, EC 2.7.1.24
   ATP + Dephospho-CoA → ADP + CoA + H+  (cytoplasm)
   Genes: Klebsiella_pneumoniae_CHS153__.RAST.CDS.2026

9. (R)-4-Phosphopantothenate:L-Cysteine Ligase Ec:6.3.2.5
   D-4-Phosphopantothenate + CTP + L-cysteine → N-((R)-4-Phosphopantothenoyl)-L-cysteine + CMP + H+ + Diphosphate  (cytoplasm)
   Genes: Klebsiella_pneumoniae_CHS153__.RAST.CDS.5243

10. acyl-carrier protein synthase, EC 2.7.8.7
   apoprotein + CoA → acyl carrier protein + H+ + adenosine 3,5-bismonophosphate(4-)  (cytoplasm)
   Genes: Klebsiella_pneumoniae_CHS153__.RAST.CDS.4045

11. [acyl-carrier-protein] phosphodiesterase, EC 3.1.4.14
   acyl carrier protein + H2O → apoprotein + H+ + Pantetheine 4-phosphate  (cytoplasm)
   Genes: Klebsiella_pneumoniae_CHS153__.RAST.CDS.1667

Genes: Klebsiella_pneumoniae_CHS153__.RAST.CDS.4045, Klebsiella_pneumoniae_CHS153__.RAST.CDS.1667, Klebsiella_pneumoniae_CHS153__.RAST.CDS.2026, Klebsiella_pneumoniae_CHS153__.RAST.CDS.2252, Klebsiella_pneumoniae_CHS153__.RAST.CDS.1642, Klebsiella_pneumoniae_CHS153__.RAST.CDS.344, Klebsiella_pneumoniae_CHS153__.RAST.CDS.2068, Klebsiella_pneumoniae_CHS153__.RAST.CDS.2067, Klebsiella_pneumoniae_CHS153__.RAST.CDS.2323, Klebsiella_pneumoniae_CHS153__.RAST.CDS.5243, Klebsiella_pneumoniae_CHS153__.RAST.CDS.5238

Subsystem: CoA synthesis